Organism: Volvox reticuliferus. Proteins placed by automatic annotation (unreviewed entries).

Sub-pathway: (R)-pantoate from 3-methyl-2-oxobutanoate
Step 1 of 2: 3-methyl-2-oxobutanoate hydroxymethyltransferase (EC 2.1.2.11). Genes: Vretifemale_935 (A0A8J4G098)
  (6R)-5,10-methylene-5,6,7,8-tetrahydrofolate + 3-methyl-2-oxobutanoate + H2O = 2-dehydropantoate + (6S)-5,6,7,8-tetrahydrofolate [RHEA:11824]

Pathway: (R)-pantothenate biosynthesis (cofactor biosynthesis) in Volvox reticuliferus.
